Organism: Latimeria chalumnae. Proteins placed by automatic annotation (unreviewed entries).

Sub-pathway: betaine aldehyde from choline (cytochrome c reductase route)
Step 1 of 1: choline dehydrogenase (EC 1.1.99.1). Genes: CHDH (H3ASQ5)
  choline + A = betaine aldehyde + AH2 [RHEA:17433]

Pathway: betaine biosynthesis via choline pathway (amine and polyamine biosynthesis) in Latimeria chalumnae.
